Organism: Punica granatum
Source: MapMan bin assignment (PLAZA 5.0)

Genes assigned to this bin (1):
- PGR102G0387

MapMan bin: Cellular respiration > oxidative phosphorylation > cytochrome c oxidase complex > accessory assembly components > component COX19
Identifier: 2.4.5.2.7
Parent bin: Cellular respiration > oxidative phosphorylation > cytochrome c oxidase complex > accessory assembly components
